# cell wall > precursor synthesis > UGE

Organism: Physcomitrium patens
Source: MapMan bin assignment (MapMan 3, cosmoss V1.6)

Genes assigned to this bin (7):
Pp1s133_100V6.1, Pp1s101_67V6.2, Pp1s1_372V6.1, Pp1s187_11V6.1, Pp1s101_67V6.3, Pp1s101_67V6.1, Pp1s221_46V6.1

Identifier: 10.1.2
Parent bin: cell wall > precursor synthesis
